Organism: Aurantimonas endophytica. Proteins placed by automatic annotation (unreviewed entries).

Sub-pathway: heme O from protoheme
Step 1 of 1: heme o synthase (EC 2.5.1.141). Genes: ctaB (GGR03_002057, A0A7W6HDD5)
  heme b + (2E,6E)-farnesyl diphosphate + H2O = Fe(II)-heme o + diphosphate [RHEA:28070]

Pathway: heme O biosynthesis (porphyrin-containing compound metabolism) in Aurantimonas endophytica.
